# DNA replication - Vagococcus teuberi
KEGG pathway vte03030
Organism: Vagococcus teuberi (Prokaryotes > Bacteria > Bacilli > Vagococcus)
Genes are placed on KEGG's reference pathway by orthology. The organism may not use every step.
Class: Genetic Information Processing > Replication and repair

A complex network of interacting proteins and enzymes is required for DNA replication. Generally, DNA replication follows a multistep enzymatic pathway. At the DNA replication fork, a DNA helicase (DnaB or MCM complex) precedes the DNA synthetic machinery and unwinds the duplex parental DNA in cooperation with the SSB or RPA. On the leading strand, replication occurs continuously in a 5 to 3 direction, whereas on the lagging strand, DNA replication occurs discontinuously by synthesis and joining of short Okazaki fragments. In prokaryotes, the leading strand replication apparatus consists of a DNA polymerase (pol III core), a sliding clamp (beta), and a clamp loader (gamma delta complex). The DNA primase (DnaG) is needed to form RNA primers. Normally, during replication of the lagging-strand DNA template, an RNA primer is removed either by an RNase H or by the 5 to 3 exonuclease activity of DNA pol I, and the DNA ligase joins the Okazaki fragments. In eukaryotes, three DNA polymerases (alpha, delta, and epsilon) have been identified. DNA primase forms a permanent complex with DNA polymerase alpha. PCNA and RFC function as a clamp and a clamp loader. FEN 1 and RNase H1 remove the RNA from the Okazaki fragments and DNA ligase I joins the DNA.

Genes:
BHY08_05255: exonuclease [K02342; EC 2.7.7.7]
dnaE (BHY08_06275): DNA polymerase III subunit alpha [K02337; EC 2.7.7.7]
polC (BHY08_03560): PolC-type DNA polymerase III [K03763; EC 2.7.7.7]
BHY08_06730: DNA polymerase III subunit gamma/tau [K02343; EC 2.7.7.7]
BHY08_06705: hypothetical protein [K02341; EC 2.7.7.7]
BHY08_03470: DNA polymerase III subunit delta [K02340; EC 2.7.7.7]
BHY08_00010: DNA polymerase III subunit beta [K02338; EC 2.7.7.7]
BHY08_00065: replicative DNA helicase [K02314; EC 5.6.2.3]
BHY08_05470: DNA primase [K02316; EC 2.7.7.101]
BHY08_00050: single-stranded DNA-binding protein [K03111]
BHY08_06980: hypothetical protein [K03469; EC 3.1.26.4]
BHY08_04600: ribonuclease HII [K03470; EC 3.1.26.4]
BHY08_02390: ribonuclease HIII [K03471; EC 3.1.26.4]
BHY08_04985: DNA polymerase I [K02335; EC 2.7.7.7]
ligA (BHY08_04695): DNA ligase (NAD(+)) LigA [K01972; EC 6.5.1.2]
